S-adenosyl-L-methionine biosynthesis in Sulfobacillus acidophilus DSM 10332

Class: Amino-acid biosynthesis. Proteins placed by automatic annotation (unreviewed entries).

Sub-pathway: S-adenosyl-L-methionine from L-methionine
Step 1 of 1: methionine adenosyltransferase (EC 2.5.1.6). Genes: metK (Sulac_2822, G8TZ13)
  L-methionine + ATP + H2O = S-adenosyl-L-methionine + phosphate + diphosphate [RHEA:21080]
